Methionine de novo and salvage pathway
Danio rerio pathway, WikiPathways WP3580
This pathway was inferred from Homo sapiens pathway WP3580.gpml (WP3580_r137971) with a 85.0% conversion rate.
Classified as: classic metabolic pathway; methionine biosynthetic pathway

Methionine is an essential amino acid, which animals cannot synthesize. In bacteria and plants, methionine is synthesized from aspartate [MD:M00017]. S-Adenosylmethionine (SAM), synthesized from methionine and ATP, is a methyl group donor in many important transfer reactions including DNA methylation for regulation of gene expression. SAM may also be used to regenerate methionine in the methionine salvage pathway 

Pathway adapted from KEGG.

Proteins on this pathway have targeted assays available via the CPTAC Assay Portal.

How the pathway is wired:
- Spermidine leads to [Cellular Proliferation] (dashed line)
- Spermidine inhibits pyruvate:amd1 complex
- Spermine leads to [Cellular Proliferation] (dashed line)
- Spermine inhibits pyruvate:amd1 complex
- Ornithine is converted to Putrescine + Carbon dioxide (catalysed by odc1)
- Putrescine stimulates amd1
- MTRR leads to Cobalamin:mtr:Zinc complex
- Choline is converted to Betaine (catalysed by FAD:chdh complex)
- 5-Methylthioribulose 1-phosphate is converted to 5-(methylthio)-2,3- Dioxopentyl phosphate + Water (catalysed by Zinc:apip complex)
- 5-(methylthio)-2,3- Dioxopentyl phosphate + Water is converted to 1,2-Dihydroxy-3-keto- 5-methylthiopentene + Phosphoric acid (catalysed by enoph1:Magnesium complex)
- 1,2-Dihydroxy-3-keto- 5-methylthiopentene + Oxygen is converted to 2-Oxo-4- methylthiobutanoic acid + Formic acid (catalysed by Iron:adi1 complex)
- 1,2-Dihydroxy-3-keto- 5-methylthiopentene + Oxygen is converted to 3-Methylthiopropionic acid + Formic acid + Carbon monoxide (catalysed by Nickel:adi1 complex)
- 2-Oxo-4- methylthiobutanoic acid + L-Glutamic acid is converted to L-Methionine + Oxoglutaric acid (catalysed by tat:Pyridoxal 5'-phosphate complex)
- L-Methionine + Oxygen + Water + Hydrogen peroxide is converted to 2-Oxo-4- methylthiobutanoic acid + Ammonia (catalysed by FAD:mao (maoa) complex)
- L-Methionine -- L-Methionine
- L-Methionine + Water + ATP is converted to S-Adenosylmethionine + Diphosphate + Phosphate (catalysed by magnesium:potassium:mat1a complex)
- L-Methionine + ATP + Water is converted to S-Adenosylmethionine + Diphosphate + Phosphate (catalysed by mat2aa:mat2b:Potassium complex)
- L-Methionine <-> Protein-bound Methionine (dashed line)
- L-Methionine + Water + Thioredoxin disulfide is converted to Methionine sulfoxide + txn (txnb) (dashed line)
- Protein-bound Methionine + Thioredoxin disulfide + Water is converted to Protein-bound Methionine sulfoxide + txn (txnb) (dashed line)
- Protein-bound Methionine sulfoxide is converted to Protein-bound Methionine + Thioredoxin disulfide + Water (with txn (txnb); catalysed by (MSRA, MSRB2, msrb3))
- Methionine sulfoxide is converted to L-Methionine + Thioredoxin disulfide + Water (with txn (txnb); catalysed by (MSRA, MSRB2, msrb3))
- S-Adenosylmethionine is converted to S-Adenosylmethioninamine + Carbon dioxide (catalysed by pyruvate:amd1 complex)
- S-Adenosylmethionine is converted to S-Adenosylhomocysteine (also taking part, side not shown in the drawing: Metabolite, Methylated Metabolite; catalysed by Methyltranferases)
- S-Adenosylmethioninamine + Putrescine is converted to 5'-Methylthioadenosine + Spermidine (catalysed by srm)
- S-Adenosylmethioninamine + Spermidine is converted to 5'-Methylthioadenosine + Spermine (catalysed by sms)
- 5'-Methylthioadenosine + Phosphate is converted to 5-Methylthioribose 1-phosphate + Adenine (catalysed by mtap)
- 5-Methylthioribose 1-phosphate is converted to 5-Methylthioribulose 1-phosphate (catalysed by mri1)
- S-Adenosylhomocysteine inhibits Methyltranferases
- S-Adenosylhomocysteine + Water <=> Homocysteine + Adenosine (catalysed by ahcy:NAD complex)
- Homocysteine + Betaine is converted to L-Methionine + Dimethylglycine (catalysed by Zinc:bhmt complex)
- Homocysteine + 5-Methyltetrahydrofolic acid is converted to L-Methionine + Tetrahydrofolic acid (catalysed by Cobalamin:mtr:Zinc complex)

Also drawn, without a connecting line: cobalt(2+) ion; magnesium

Members (22): mtrr, mat2aa, mat2b, ahcy, mtr, bhmt, chdh, msrb2, msrb3, txnb, amd1, tat, maoa, odc1, srm, sms, mtap, mri1, apip, adi1, enoph1, mat1a

Compounds: FAD (HMDB0001248), magnesium (CHEBI:25107), Methylated Metabolite, Dimethylglycine (HMDB0000092), potassium (CHEBI:29103), Metabolite, S-Adenosylmethionine (HMDB0001185), L-Methionine (HMDB0000696), S-Adenosylhomocysteine (HMDB0000939), Homocysteine (HMDB0000742), NAD (HMDB0000902), Cobalamin (HMDB0002174), Zinc (HMDB0015532), Choline (HMDB0000097), Betaine (HMDB0000043), Adenosine (HMDB0000050), Water (HMDB0002111), ATP (HMDB0000538), Diphosphate (CHEBI:18361), Phosphate (HMDB0001429), 5-Methyltetrahydrofolic acid (HMDB0001396), Tetrahydrofolic acid (HMDB0001846), Methionine sulfoxide (HMDB0002005), Protein-bound Methionine sulfoxide, Protein-bound Methionine, Thioredoxin disulfide (CHEBI:18191), S-Adenosylmethioninamine (HMDB0000988), 2-Oxo-4- methylthiobutanoic acid (HMDB0001553), pyruvate (CHEBI:15361), Carbon dioxide (HMDB0001967), Pyridoxal 5'-phosphate (HMDB0001491), Oxoglutaric acid (HMDB0000208), L-Glutamic acid (HMDB0000148), Ammonia (HMDB0000051), Hydrogen peroxide (HMDB0003125), Oxygen (HMDB0001377), 1,2-Dihydroxy-3-keto- 5-methylthiopentene (HMDB0012134), 5-(methylthio)-2,3- Dioxopentyl phosphate (HMDB0059620), 5-Methylthioribulose 1-phosphate (HMDB0001299), 5'-Methylthioadenosine (HMDB0001173), 5-Methylthioribose 1-phosphate (HMDB0000963), Ornithine (HMDB0000214), Putrescine (HMDB0001414), Spermidine (HMDB0001257), Spermine (HMDB0001256), Adenine (HMDB0000034), Iron (HMDB0000692), Formic acid (HMDB0000142), Magnesium (HMDB0000547), Phosphoric acid (HMDB0002142), 3-Methylthiopropionic acid (HMDB0001527), Carbon monoxide (HMDB0001361), Nickel (HMDB0002457), Potassium (CHEBI:29103), cobalt(2+) ion (CHEBI:48828)

Linked pathways: Cellular Proliferation
Diagram labels: Methionine Salvage Pathway; Polyamine Biosynthesis; Free/Protein Methionine Equilibrium; Protein synthesis; ROS; Protein-bound methionine; DNA, RNA & Protein Methylation; Folic Acid Cycle; Methionine De Novo Pathway
References:
- Cysteine and methionine metabolism https://www.kegg.jp/dbget-bin/www_bget?pathway+map00270. KEGG Pathway map00270
- Alvarez L et al. (1993) Characterization of a full-length cDNA encoding human liver S-adenosylmethionine synthetase: tissue-specific gene expression and mRNA levels in hepatopathies. Biochem J. PMID 8393662